Organism: Leifsonia tongyongensis. Proteins placed by automatic annotation (unreviewed entries).

Member: glucuronate isomerase (EC 5.3.1.12). Genes: uxaC (G3T36_15015, A0A6L9Y0F9)
  D-glucuronate = D-fructuronate [RHEA:13049]
Member: mannonate dehydratase (EC 4.2.1.8). Genes: G3T36_19120 (A0A6L9Y497)
  D-mannonate = 2-dehydro-3-deoxy-D-gluconate + H2O [RHEA:20097]

Pathway: pentose and glucuronate interconversion (carbohydrate metabolism) in Leifsonia tongyongensis.
